# Glycosaminoglycan degradation - Selaginella moellendorffii
KEGG pathway smo00531
Organism: Selaginella moellendorffii (Eukaryotes > Plants > other Vascular plants > Ferns)
Genes are placed on KEGG's reference pathway by orthology. The organism may not use every step.
Class: Metabolism > Glycan biosynthesis and metabolism

Keratan sulfate degradation (module M00079, partly present)
(1) Keratan sulfate => (Gal)2 (GlcNAc)2 (S)3. Reaction R07805. No gene is listed for this step.
(2) (Gal)2 (GlcNAc)2 (S)3 => (Gal)2 (GlcNAc)2 (S)2. Reaction R07806. No gene is listed for this step.
(3) (Gal)2 (GlcNAc)2 (S)2 => (Gal)1 (GlcNAc)2 (S)2. G01977 + H2O <=> G13073 + D-Galactose (R07807, EC 3.2.1.23). Catalysed by beta-galactosidase: SELMODRAFT_61474, SELMODRAFT_61485.
(4) (Gal)1 (GlcNAc)2 (S)2 => (Gal)1 (GlcNAc)2 (S)1. Reaction R07808. No gene is listed for this step.
(5) (Gal)1 (GlcNAc)2 (S)1 => (Gal)1 (GlcNAc)1 (S)1. G13074 + H2O <=> G01391 + N-Acetyl-D-glucosamine (R07809, EC 3.2.1.52). Catalysed by hexosaminidase: SELMODRAFT_117332, SELMODRAFT_422139, SELMODRAFT_422155, SELMODRAFT_422160, SELMODRAFT_423424, SELMODRAFT_429306, SELMODRAFT_429308, SELMODRAFT_429321, SELMODRAFT_429325, SELMODRAFT_441789, SELMODRAFT_445016, SELMODRAFT_445341.
* Alternative to steps 4-5: (Gal)1 (GlcNAc)2 (S)2 => (Gal)1 (GlcNAc)1 (S)1. G13073 + H2O <=> G01391 + N-Acetyl-D-glucosamine 6-sulfate (R07810, EC 3.2.1.52). Catalysed by hexosaminidase: SELMODRAFT_117332, SELMODRAFT_422139, SELMODRAFT_422155, SELMODRAFT_422160, SELMODRAFT_423424, SELMODRAFT_429306, SELMODRAFT_429308, SELMODRAFT_429321, SELMODRAFT_429325, SELMODRAFT_441789, SELMODRAFT_445016, SELMODRAFT_445341.

Further reactions
* Heparan sulfate <=> (GlcA)2 (GlcN)1 (GlcNAc)1 (LIdoA)1 (S)4. Heparan sulfate + H2O <=> Heparan sulfate + G13034 (R07811, EC 3.2.1.166). Catalysed by heparanase: SELMODRAFT_105931, SELMODRAFT_133100, SELMODRAFT_133227, SELMODRAFT_32458, SELMODRAFT_52894.
* (GlcA)2 (GlcNAc)2 (S)2 => (GlcA)2 (GlcNAc)1 (S)2. G13038 + H2O <=> G13039 + N-Acetyl-D-glucosamine (R07816, EC 3.2.1.50). Catalysed by alpha-N-acetylglucosaminidase: SELMODRAFT_102402, SELMODRAFT_107285.
